# RNA biosynthesis > DNA-dependent RNA polymerase (Pol) complexes > Pol I-V shared regulatory components > subunit 3

Organism: Physcomitrium patens
Source: MapMan bin assignment (PLAZA 5.0)

Genes assigned to this bin (2):
- LOC112282825 (DNA-directed RNA polymerases II, IV and V subunit 3)
- LOC112291047 (DNA-directed RNA polymerases II, IV and V subunit 3)

Identifier: 15.1.6.1
Parent bin: RNA biosynthesis > DNA-dependent RNA polymerase (Pol) complexes > Pol I-V shared regulatory components
